EMBL GEMs Thioclava indica DT23 4: Central Metabolism
Organism: Thioclava indica DT23 4
4 reactions and 7 genes.
The model file names no subsystems; reactions are grouped by the subsystem or pathway that their identifiers have in BiGG, VMH, KEGG or MetaCyc, so a group may be only a fragment of its pathway.

1. Glycerol-3-phosphate dehydrogenase (FAD), EC 1.1.99.5
   FAD + Glycerol 3-phosphate => Dihydroxyacetone phosphate + FADH2  (cytosol)
   Genes: WP_038132919.1

2. Inositol 2-dehydrogenase, EC 1.1.1.18
   Myo-Inositol + NAD+ => H+ + NADH + 2-Inosose  (cytosol)
   Genes: WP_038131287.1 or WP_038131441.1

3. 3-oxoacid CoA-transferase (Succinyl-CoA: acetoacetate), EC 2.8.3.5
   Acetoacetate + Succinyl-CoA => Acetoacetyl-CoA + Succinate  (cytosol)
   Genes: WP_038132719.1 or WP_081846876.1 or (WP_038132718.1 and WP_038132719.1)

4. Pyruvate,phosphate dikinase., EC 2.7.9.1
   ATP + Phosphate + Pyruvate => AMP + H+ + Phosphoenolpyruvate + Diphosphate  (cytosol)
   Genes: WP_038127532.1